Glycosphingolipid biosynthesis - globo and isoglobo series - Poeciliopsis prolifica (blackstripe livebearer)
KEGG pathway pprl00603
Organism: Poeciliopsis prolifica (blackstripe livebearer) (Eukaryotes > Animals > Fishes > other Teleostei)
Projected from a reference pathway through KEGG orthologs, so not all of it need apply to this organism.
Class: Metabolism > Glycan biosynthesis and metabolism

Reactions
- Lactosylceramide => iGb3-Cer. UDP-D-galactose + Lactosylceramide <=> UDP + iGb3-Cer (R11320, EC 2.4.1.87). Catalysed by alpha-1,3-galactosyltransferase 2: 129353024.
- Globotriaosylceramide => Lactosylceramide. H2O + Globotriaosylceramide <=> D-Galactose + Lactosylceramide (R05961, EC 3.2.1.22). Catalysed by alpha-galactosidase: 129360714, 129360723.
- Globoside => Globotriaosylceramide. H2O + Globoside <=> N-Acetyl-D-galactosamine + Globotriaosylceramide (R05963, EC 3.2.1.52). Catalysed by hexosaminidase: hexa (129363390), hexb (129374261).
- (Gal)4 (GalNAc)1 (Glc)1 (GlcNAc)1 (Cer)1 => (Gal)4 (GalNAc)1 (Glc)1 (GlcNAc)1 (LFuc)1 (Cer)1. GDP-L-fucose + G00103 <=> GDP + G00104 (R05904, EC 2.4.1.152). Catalysed by 4-galactosyl-N-acetylglucosaminide 3-alpha-L-fucosyltransferase: fut9a (129365534).
- Galactosylgloboside => Monosialylgalactosylgloboside. CMP-N-acetylneuraminate + Galactosylgloboside <=> CMP + Monosialylgalactosylgloboside (R05967, EC 2.4.3.2). Catalysed by beta-galactoside alpha-2,3-sialyltransferase (sialyltransferase 4A): 129376364; beta-galactoside alpha-2,3-sialyltransferase (sialyltransferase 4B): st3gal2 (129358485).
- Monosialylgalactosylgloboside => V3(NeuAc)2-Gb5Cer. Monosialylgalactosylgloboside + CMP-N-acetylneuraminate <=> V3(NeuAc)2-Gb5Cer + CMP (R13175, EC 2.4.3.8). Catalysed by alpha-N-acetylneuraminate alpha-2,8-sialyltransferase (sialyltransferase 8A): st8sia1 (129375504).
- Forssman antigen => Globoside. H2O + Forssman antigen <=> N-Acetyl-D-galactosamine + Globoside (R05966, EC 3.2.1.49). Catalysed by alpha-N-acetylgalactosaminidase: naga (129369266).
